Organism: Piloderma croceum F 1598. Proteins placed by automatic annotation (unreviewed entries).

Sub-pathway: L-valine from pyruvate
Step 1 of 4: acetolactate synthase (EC 2.2.1.6). Genes: PILCRDRAFT_816154 (A0A0C3FQ29)
  2 pyruvate + H(+) = (2S)-2-acetolactate + CO2 [RHEA:25249]
Step 2 of 4: ketol-acid reductoisomerase (NADP(+)) (EC 1.1.1.86); ketol-acid reductoisomerase [NAD(P)(+)] (EC 1.1.1.383). Genes: PILCRDRAFT_405212 (A0A0C3FXJ3)
  (2R)-2,3-dihydroxy-3-methylbutanoate + NADP(+) = (2S)-2-acetolactate + NADPH + H(+) [RHEA:22068]
  (2R,3R)-2,3-dihydroxy-3-methylpentanoate + NADP(+) = (S)-2-ethyl-2-hydroxy-3-oxobutanoate + NADPH + H(+) [RHEA:13493]
Step 3 of 4: dihydroxy-acid dehydratase (EC 4.2.1.9). Genes: PILCRDRAFT_75069 (A0A0C3AXY5), PILCRDRAFT_813159 (A0A0C3FYH8)
  (2R)-2,3-dihydroxy-3-methylbutanoate = 3-methyl-2-oxobutanoate + H2O [RHEA:24809]
  (2R,3R)-2,3-dihydroxy-3-methylpentanoate = (S)-3-methyl-2-oxopentanoate + H2O [RHEA:27694]

Not placed at a step:
Other members. Genes: PILCRDRAFT_809987 (A0A0C3BZM1)

Pathway: L-valine biosynthesis (amino-acid biosynthesis) in Piloderma croceum F 1598.
